Biosynthesis of various antibiotics - Salinisphaera sp. LB1
KEGG pathway saln00998
Organism: Salinisphaera sp. LB1 (Prokaryotes > Bacteria > other Gammaproteobacteria > Salinisphaera)
Projected from a reference pathway through KEGG orthologs, so not all of it need apply to this organism.
Class: Metabolism > Biosynthesis of other secondary metabolites

Reactions
* Anthraniloyl-CoA => 2-Methylquinolin-4-ol. Anthraniloyl-CoA + 2 Malonyl-CoA <=> 2-Methylquinolin-4-ol + 3 CO2 + 3 CoA (R12049, EC 2.3.1.-). Catalysed by acyl carrier protein: SALB1_3288, SALB1_3180.
* 3-Phosphonopyruvate => Phosphonoacetaldehyde. 3-Phosphonopyruvate <=> Phosphonoacetaldehyde + CO2 (R04053, EC 4.1.1.82). Catalysed by phosphonopyruvate decarboxylase: SALB1_2155.
